Organism: Bifidobacterium magnum. Proteins placed by automatic annotation (unreviewed entries).

Other members. Genes: BMAGN_0233 (A0A087BB81)

Pathway: L-methionine biosynthesis via salvage pathway (amino-acid biosynthesis) in Bifidobacterium magnum.
